A KEGG organism pathway
Organism: Pararhodospirillum photometricum (Prokaryotes > Bacteria > Alphaproteobacteria > Pararhodospirillum)
Projected from a reference pathway through KEGG orthologs, so not all of it need apply to this organism.
Only part of this genome's gene assignments is listed here.

Reaction sequence 1:
(1) CO2 + D-Ribulose 1,5-bisphosphate => 3-Phospho-D-glycerate. D-Ribulose 1,5-bisphosphate + CO2 + H2O <=> 2 3-Phospho-D-glycerate (R00024, EC 4.1.1.39). Catalysed by ribulose-bisphosphate carboxylase large chain: cbbL2 (RSPPHO_00538), cbbM (RSPPHO_03165); ribulose-bisphosphate carboxylase small chain: ccbS2 (RSPPHO_00537).
(2) 3-Phospho-D-glycerate => 3-Phospho-D-glyceroyl phosphate. ATP + 3-Phospho-D-glycerate <=> ADP + 3-Phospho-D-glyceroyl phosphate (R01512, EC 2.7.2.3). Catalysed by phosphoglycerate kinase: RSPPHO_00980.
(3) 3-Phospho-D-glyceroyl phosphate => D-Glyceraldehyde 3-phosphate. D-Glyceraldehyde 3-phosphate + Orthophosphate + NAD+ <=> 3-Phospho-D-glyceroyl phosphate + NADH + H+ (R01061, EC 1.2.1.12). Catalysed by glyceraldehyde 3-phosphate dehydrogenase (phosphorylating): RSPPHO_00979.
(4) D-Glyceraldehyde 3-phosphate <=> Glycerone phosphate (R01015, EC 5.3.1.1). Catalysed by triosephosphate isomerase (TIM): RSPPHO_00622.
(5) D-Glyceraldehyde 3-phosphate + Glycerone phosphate => D-Fructose 1,6-bisphosphate. D-Fructose 1,6-bisphosphate <=> Glycerone phosphate + D-Glyceraldehyde 3-phosphate (R01068, EC 4.1.2.13). Catalysed by fructose-bisphosphate aldolase, class II: RSPPHO_01454, cbbA (RSPPHO_03126).
(6) D-Fructose 1,6-bisphosphate => D-Fructose 6-phosphate. D-Fructose 1,6-bisphosphate + H2O <=> D-Fructose 6-phosphate + Orthophosphate (R00762, EC 3.1.3.11). Catalysed by fructose-1,6-bisphosphatase I / sedoheptulose-1,7-bisphosphatase: fbp (RSPPHO_00248); fructose-1,6-bisphosphatase II / sedoheptulose-1,7-bisphosphatase: RSPPHO_01287.
(7) D-Fructose 6-phosphate + D-Glyceraldehyde 3-phosphate <=> D-Erythrose 4-phosphate + D-Xylulose 5-phosphate (R01067, EC 2.2.1.1). Catalysed by transketolase: RSPPHO_00246.
(8) D-Erythrose 4-phosphate + Glycerone phosphate => Sedoheptulose 1,7-bisphosphate. Sedoheptulose 1,7-bisphosphate <=> Glycerone phosphate + D-Erythrose 4-phosphate (R01829, EC 4.1.2.13). Catalysed by fructose-bisphosphate aldolase, class II: RSPPHO_01454, cbbA.
(9) From the product of step 7: D-Erythrose 4-phosphate + D-Fructose 6-phosphate => Sedoheptulose 7-phosphate + D-Glyceraldehyde 3-phosphate. Sedoheptulose 7-phosphate + D-Glyceraldehyde 3-phosphate <=> D-Erythrose 4-phosphate + D-Fructose 6-phosphate (R08575, EC 2.2.1.2). Catalysed by transaldolase: tal (RSPPHO_01781).
(10) From the product of step 8: Sedoheptulose 1,7-bisphosphate => Sedoheptulose 7-phosphate. Sedoheptulose 1,7-bisphosphate + H2O <=> Sedoheptulose 7-phosphate + Orthophosphate (R01845, EC 3.1.3.11, 3.1.3.37). Catalysed by fructose-1,6-bisphosphatase I / sedoheptulose-1,7-bisphosphatase: fbp; fructose-1,6-bisphosphatase II / sedoheptulose-1,7-bisphosphatase: RSPPHO_01287.
(11) Sedoheptulose 7-phosphate + D-Glyceraldehyde 3-phosphate <=> D-Ribose 5-phosphate + D-Xylulose 5-phosphate (R01641, EC 2.2.1.1). Catalysed by transketolase: RSPPHO_00246.
(12) D-Ribose 5-phosphate <=> D-Ribulose 5-phosphate (R01056, EC 5.3.1.6). Catalysed by ribose 5-phosphate isomerase B: RSPPHO_02037.
(13) From the product of step 11: D-Xylulose 5-phosphate => D-Ribulose 5-phosphate. D-Ribulose 5-phosphate <=> D-Xylulose 5-phosphate (R01529, EC 5.1.3.1). Catalysed by ribulose-phosphate 3-epimerase: RSPPHO_00249.
(14) D-Ribulose 5-phosphate => D-Ribulose 1,5-bisphosphate. ATP + D-Ribulose 5-phosphate <=> ADP + D-Ribulose 1,5-bisphosphate (R01523, EC 2.7.1.19). Catalysed by phosphoribulokinase: RSPPHO_00247.

Reaction sequence 2:
(1) Phosphoenolpyruvate + CO2 => Oxaloacetate. Orthophosphate + Oxaloacetate <=> H2O + Phosphoenolpyruvate + CO2 (R00345, EC 4.1.1.31). Catalysed by phosphoenolpyruvate carboxylase: ppc (RSPPHO_02107).
(2) Oxaloacetate => (S)-Malate. (S)-Malate + NAD+ <=> Oxaloacetate + NADH + H+ (R00342, EC 1.1.1.37). Catalysed by malate dehydrogenase: mdh (RSPPHO_02650).

Reaction sequence 3:
(1) (S)-Malate <=> Pyruvate + CO2. (S)-Malate + NADP+ <=> Pyruvate + CO2 + NADPH + H+ (R00216, EC 1.1.1.40). Catalysed by malate dehydrogenase (oxaloacetate-decarboxylating)(NADP+): RSPPHO_00296.
(2) Pyruvate => Phosphoenolpyruvate. ATP + Pyruvate + Orthophosphate <=> AMP + Phosphoenolpyruvate + Diphosphate (R00206, EC 2.7.9.1). Catalysed by pyruvate, orthophosphate dikinase: RSPPHO_01903.

The pathway described above: Carbon fixation in photosynthetic organisms - Pararhodospirillum photometricum
KEGG pathway rpm00710
Class: Metabolism > Energy metabolism

Modules complete in this genome:
* CAM (Crassulacean acid metabolism), dark (M00168)
* Reductive pentose phosphate cycle (Calvin cycle) (M00165)
* CAM (Crassulacean acid metabolism), light (M00169)
